Phenylalanine, tyrosine and tryptophan biosynthesis in Atopobiaceae sp1 (metagenomic species pangenome msp_1886)
Subsystem of Gut microbiome atlas model msp_1886, a genome-scale metabolic model of Atopobiaceae sp1 (metagenomic species pangenome msp_1886). It holds 8 reactions.
The model file names no subsystems; reactions are grouped by the subsystem or pathway that their identifiers have in BiGG, VMH, KEGG or MetaCyc, so a group may be only a fragment of its pathway.

1. L-Serine hydro-lyase (adding indoleglycerol-phosphate) (rxn00474), EC 4.2.1.20
   L-Serine + indol => H2O + L-Tryptophan  (cytosol)

2. Phosphoenolpyruvate:D-erythrose-4-phosphate (rxn01332), EC 2.5.1.54, 4.1.2.15
   H2O + Phosphoenolpyruvate + D-Erythrose4-phosphate => Phosphate + H+ + DAHP  (cytosol)

3. 2-Dehydro-3-deoxy-D-arabino-heptonate 7-phosphate phosphate-lyase (rxn02212), EC 4.2.3.4, 4.6.1.3
   DAHP => Phosphate + H+ + 5-Dehydroquinate  (cytosol)

4. (1S,2R)-1-C-(indol-3-yl)glycerol 3-phosphate (rxn01682), EC 4.1.2.8, 4.2.1.20
   Glyceraldehyde3-phosphate + indol => Indoleglycerol phosphate  (cytosol)

5. ATP:shikimate 3-phosphotransferase (rxn01739), EC 2.7.1.71
   ATP + Shikimate => ADP + 3-phosphoshikimate  (cytosol)

6. Phosphoenolpyruvate:3-phosphoshikimate (rxn02476), EC 2.5.1.19
   Phosphoenolpyruvate + 3-phosphoshikimate <=> Phosphate + H+ + 5-O--1-Carboxyvinyl-3-phosphoshikimate  (cytosol)

7. 5-O-(1-Carboxyvinyl)-3-phosphoshikimate phosphate-lyase (rxn01255), EC 4.2.3.5
   5-O--1-Carboxyvinyl-3-phosphoshikimate => Phosphate + H+ + Chorismate  (cytosol)

8. Chorismate pyruvatemutase (rxn01256), EC 5.4.99.5
   Chorismate => Prephenate  (cytosol)